DTTP biosynthesis in Ruegeria profundi

Class: Pyrimidine metabolism. Proteins placed by automatic annotation (unreviewed entries).

Member: thymidylate synthase (FAD) (EC 2.1.1.148). Genes: thyX (AVO44_02850, A0A0X3U332)
  dUMP + (6R)-5,10-methylene-5,6,7,8-tetrahydrofolate + NADPH + H(+) = dTMP + (6S)-5,6,7,8-tetrahydrofolate + NADP(+) [RHEA:29043]
